Organism: Larkinella humicola. Proteins placed by automatic annotation (unreviewed entries).

Sub-pathway: UDP from UMP (UMPK route)
Step 1 of 1: UMP kinase (EC 2.7.4.22). Genes: pyrH (F0P93_07765, A0A5N1JQ46)
  UMP + ATP = UDP + ADP [RHEA:24400]

Sub-pathway: CTP from UDP
Step 2 of 2: CTP synthase (glutamine hydrolyzing) (EC 6.3.4.2). Genes: pyrG (F0P93_04945, A0A5N1JKU3)
  UTP + L-glutamine + ATP + H2O = CTP + L-glutamate + ADP + phosphate + 2 H(+) [RHEA:26426]
  UTP + NH4(+) + ATP = CTP + ADP + phosphate + 2 H(+) [RHEA:16597]
  L-glutamine + H2O = L-glutamate + NH4(+) [RHEA:15889]

Pathway: CTP biosynthesis via de novo pathway (pyrimidine metabolism) in Larkinella humicola.
